A KEGG organism pathway
Organism: Mitsuaria sp. 7 (Prokaryotes > Bacteria > Betaproteobacteria > Roseateles)
Genes are placed on KEGG's reference pathway by orthology. The organism may not use every step.

[Reactions]
Propanoyl-CoA <=> Propenoyl-CoA. Electron-transferring flavoprotein + Propanoyl-CoA <=> Reduced electron-transferring flavoprotein + Propenoyl-CoA (R04432, EC 1.3.8.1). Catalysed by butyryl-CoA dehydrogenase: ABE85_18470.
Propenoyl-CoA <=> 3-Hydroxypropionyl-CoA. 3-Hydroxypropionyl-CoA <=> Propenoyl-CoA + H2O (R03045, EC 4.2.1.17). Catalysed by enoyl-CoA hydratase: ABE85_17750.
3-Oxopropanoate => Acetyl-CoA. 3-Oxopropanoate + CoA + NAD+ <=> Acetyl-CoA + CO2 + NADH + H+ (R00705, EC 1.2.1.18, 1.2.1.27). Catalysed by malonate-semialdehyde dehydrogenase (acetylating) / methylmalonate-semialdehyde dehydrogenase: ABE85_19280, ABE85_22095.
3-Oxopropanoate => Acetyl-CoA. 3-Oxopropanoate + CoA + NADP+ <=> Acetyl-CoA + CO2 + NADPH + H+ (R00706, EC 1.2.1.18). Catalysed by malonate-semialdehyde dehydrogenase (acetylating) / methylmalonate-semialdehyde dehydrogenase: ABE85_19280, ABE85_22095.
3-Oxopropanoate <=> beta-Alanine. L-Alanine + 3-Oxopropanoate <=> Pyruvate + beta-Alanine (R00907, EC 2.6.1.18). Catalysed by beta-alanine--pyruvate transaminase: ABE85_03325.
beta-Alanine <=> 3-Oxopropanoate. beta-Alanine + 2-Oxoglutarate <=> 3-Oxopropanoate + L-Glutamate (R00908, EC 2.6.1.19). Catalysed by 4-aminobutyrate aminotransferase: ABE85_07425.
beta-Alanine => Pantothenate. ATP + (R)-Pantoate + beta-Alanine <=> AMP + Diphosphate + Pantothenate (R02473, EC 6.3.2.1). Catalysed by pantoate--beta-alanine ligase: ABE85_22480.
3-Ureidopropionate <=> beta-Alanine. 3-Ureidopropionate + H2O <=> beta-Alanine + CO2 + Ammonia (R00905, EC 3.5.1.6). Catalysed by beta-ureidopropionase / N-carbamoyl-L-amino-acid hydrolase: ABE85_15835.

Name of this pathway: beta-Alanine metabolism - Mitsuaria sp. 7
KEGG pathway miu00410
Class: Metabolism > Metabolism of other amino acids
